A KEGG organism pathway
Organism: Ruegeria pomeroyi (Prokaryotes > Bacteria > Alphaproteobacteria > Ruegeria)
Projected from a reference pathway through KEGG orthologs, so not all of it need apply to this organism.

## Reaction sequence 1
1. Pantothenate => D-4'-Phosphopantothenate. ATP + Pantothenate <=> ADP + D-4'-Phosphopantothenate (R03018, EC 2.7.1.33). Catalysed by type III pantothenate kinase: SPO2761.
2. D-4'-Phosphopantothenate => (R)-4'-Phosphopantothenoyl-L-cysteine. CTP + D-4'-Phosphopantothenate + L-Cysteine <=> CMP + Diphosphate + (R)-4'-Phosphopantothenoyl-L-cysteine (R04231, EC 6.3.2.5). Catalysed by phosphopantothenoylcysteine decarboxylase / phosphopantothenate---cysteine ligase: coaBC (SPO0408).
3. (R)-4'-Phosphopantothenoyl-L-cysteine => Pantetheine 4'-phosphate. (R)-4'-Phosphopantothenoyl-L-cysteine <=> Pantetheine 4'-phosphate + CO2 (R03269, EC 4.1.1.36). Catalysed by phosphopantothenoylcysteine decarboxylase / phosphopantothenate---cysteine ligase: coaBC.
4. Pantetheine 4'-phosphate <=> Dephospho-CoA. ATP + Pantetheine 4'-phosphate <=> Diphosphate + Dephospho-CoA (R03035, EC 2.7.7.3). Catalysed by pantetheine-phosphate adenylyltransferase: coaD (SPO2200).
5. Dephospho-CoA => CoA. ATP + Dephospho-CoA <=> ADP + CoA (R00130, EC 2.7.1.24). Catalysed by dephospho-CoA kinase: coaE (SPO3890).

## Reaction sequence 2
1. Uracil <=> 5,6-Dihydrouracil. 5,6-Dihydrouracil + NAD+ <=> Uracil + NADH + H+ (R00977, EC 1.3.1.1). Catalysed by dihydropyrimidine dehydrogenase (NAD+) subunit PreT: SPO1776; dihydropyrimidine dehydrogenase (NAD+) subunit PreA: SPO1777.
2. 5,6-Dihydrouracil => 3-Ureidopropionate. 5,6-Dihydrouracil + H2O <=> 3-Ureidopropionate (R02269, EC 3.5.2.2). Catalysed by dihydropyrimidinase: hydA (SPO1783).
3. 3-Ureidopropionate => beta-Alanine. 3-Ureidopropionate + H2O <=> beta-Alanine + CO2 + Ammonia (R00905, EC 3.5.1.6). Catalysed by beta-ureidopropionase / N-carbamoyl-L-amino-acid hydrolase: SPO1781, SPO3304.
4. New starting compound: Thymine => (R)-5,6-Dihydrothymine. (R)-5,6-Dihydrothymine + NAD+ <=> Thymine + NADH + H+ (R11026, EC 1.3.1.1). Catalysed by dihydropyrimidine dehydrogenase (NAD+) subunit PreT: SPO1776; dihydropyrimidine dehydrogenase (NAD+) subunit PreA: SPO1777.
5. (R)-5,6-Dihydrothymine => (R)-3-Ureidoisobutyrate. (R)-5,6-Dihydrothymine + H2O <=> (R)-3-Ureidoisobutyrate (R03055, EC 3.5.2.2). Catalysed by dihydropyrimidinase: hydA.
6. (R)-3-Ureidoisobutyrate => (R)-3-Amino-2-methylpropanoate. (R)-3-Ureidoisobutyrate + H2O <=> (R)-3-Amino-2-methylpropanoate + CO2 + Ammonia (R04666, EC 3.5.1.6). Catalysed by beta-ureidopropionase / N-carbamoyl-L-amino-acid hydrolase: SPO1781, SPO3304.

## Reaction sequence 3 (genes listed for only part of it)
1. L-Valine <=> 3-Methyl-2-oxobutanoic acid. L-Valine + 2-Oxoglutarate <=> 3-Methyl-2-oxobutanoic acid + L-Glutamate (R01214, EC 2.6.1.42). Catalysed by branched-chain amino acid aminotransferase: ilvE (SPO0253), SPO0388, SPOA0291.
2. 3-Methyl-2-oxobutanoic acid => 2-Dehydropantoate. 5,10-Methylenetetrahydrofolate + 3-Methyl-2-oxobutanoic acid + H2O <=> Tetrahydrofolate + 2-Dehydropantoate (R01226, EC 2.1.2.11). Catalysed by 3-methyl-2-oxobutanoate hydroxymethyltransferase: panB (SPO0102).
3. 2-Dehydropantoate <=> (R)-Pantoate. (R)-Pantoate + NADP+ <=> 2-Dehydropantoate + NADPH + H+ (R02472, EC 1.1.1.169). Catalysed by 2-dehydropantoate 2-reductase: panE-1 (SPO0966), panE-2 (SPO1601).
4. New starting compound: L-Aspartate => beta-Alanine. Reaction R00489. No gene is listed for this step.
5. (R)-Pantoate + beta-Alanine => Pantothenate. ATP + (R)-Pantoate + beta-Alanine <=> AMP + Diphosphate + Pantothenate (R02473, EC 6.3.2.1). Catalysed by pantoate--beta-alanine ligase: panC (SPO0103).

## Further reactions
* 3-Aminopropanal => beta-Alanine. 3-Aminopropanal + NAD+ + H2O <=> beta-Alanine + NADH + H+ (R00904, EC 1.2.1.3). Catalysed by aldehyde dehydrogenase (NAD+): SPO0097, SPO3368, SPO3382.
* Pantetheine 4'-phosphate <=> Dephospho-CoA. Dephospho-CoA + H2O <=> Pantetheine 4'-phosphate + AMP (R03036, EC 3.6.1.9). Catalysed by nucleoside triphosphate diphosphatase: SPO2469.
* CoA + Apo-[acyl-carrier protein] => Acyl-carrier protein + Adenosine 3',5'-bisphosphate. CoA + Apo-[acyl-carrier protein] <=> Adenosine 3',5'-bisphosphate + Acyl-carrier protein (R01625, EC 2.7.8.7). Catalysed by holo-[acyl-carrier protein] synthase: acpS (SPO3200).
* Pyruvate => (S)-2-Acetolactate. (S)-2-Acetolactate + CO2 <=> 2 Pyruvate (R00226, EC 2.2.1.6). Catalysed by acetolactate synthase I/II/III large subunit: SPO2385, ilvB (SPO2578), SPO2883, SPO2885, SPOA0065, SPOA0418; acetolactate synthase I/III small subunit: ilvN (SPO2579).
* (S)-2-Acetolactate => (R)-2,3-Dihydroxy-3-methylbutanoate. (R)-2,3-Dihydroxy-3-methylbutanoate + NADP+ <=> (S)-2-Acetolactate + NADPH + H+ (R04439, EC 1.1.1.86). Catalysed by ketol-acid reductoisomerase: ilvC (SPO1366).
* (R)-2,3-Dihydroxy-3-methylbutanoate => 3-Methyl-2-oxobutanoic acid. (R)-2,3-Dihydroxy-3-methylbutanoate <=> 3-Methyl-2-oxobutanoic acid + H2O (R04441, EC 4.2.1.9). Catalysed by dihydroxy-acid dehydratase: ilvD (SPO3314).
* Pantetheine => Pantetheine 4'-phosphate. ATP + Pantetheine <=> ADP + Pantetheine 4'-phosphate (R02971, EC 2.7.1.33). Catalysed by type III pantothenate kinase: SPO2761.
* N-((R)-Pantothenoyl)-L-cysteine => (R)-4'-Phosphopantothenoyl-L-cysteine. ATP + N-((R)-Pantothenoyl)-L-cysteine <=> ADP + (R)-4'-Phosphopantothenoyl-L-cysteine (R04391, EC 2.7.1.33). Catalysed by type III pantothenate kinase: SPO2761.

## Compounds on the reference map, across all species
CoA; Pyruvate; L-Aspartate; Adenosine 3',5'-bisphosphate; L-Cysteine; beta-Alanine; Uracil; 3-Methyl-2-oxobutanoic acid; L-Valine; Acyl-carrier protein; 5,6-Dihydrouracil; (R)-Pantoate; Spermine; Pantetheine; Pantothenate; Dephospho-CoA; 2-Dehydropantoate; (R)-4-Dehydropantoate; (R)-3,3-Dimethylmalate; Pantetheine 4'-phosphate; 3-Ureidopropionate; D-4'-Phosphopantothenate; Apo-[acyl-carrier protein]; N-((R)-Pantothenoyl)-L-cysteine; (R)-2,3-Dihydroxy-3-methylbutanoate; (R)-4'-Phosphopantothenoyl-L-cysteine; 3-Aminopropanal; Pantothenol; (S)-2-Acetolactate; (R)-4-Phosphopantoate

Name of this pathway: Pantothenate and CoA biosynthesis - Ruegeria pomeroyi
KEGG pathway sil00770
Class: Metabolism > Metabolism of cofactors and vitamins

## Modules complete in this genome
* Valine/isoleucine biosynthesis, pyruvate => valine / 2-oxobutanoate => isoleucine (M00019)
* Pyrimidine degradation, uracil => beta-alanine, thymine => 3-aminoisobutanoate (M00046)
* Coenzyme A biosynthesis, pantothenate => CoA (M00120)

## Related pathways
* Glycolysis / Gluconeogenesis; Pyrimidine metabolism; Alanine, aspartate and glutamate metabolism; Cysteine and methionine metabolism; Arginine and proline metabolism; beta-Alanine metabolism; Propanoate metabolism
